KBase model GCF_000967425.1: Porphyrin and chlorophyll metabolism
Organism: Pseudorhizobium banfieldiae
34 reactions and 24 genes.
The model file names no subsystems; reactions are grouped by the subsystem or pathway that their identifiers have in BiGG, VMH, KEGG or MetaCyc, so a group may be only a fragment of its pathway.

reaction | equation | compartment | EC | gene rule | PMID
Uroporphyrinogen I carboxy-lyase | 4 H+ + UroporphyrinogenI ⇌ 4 CO2 + CoproporphyrinogenI | cytosol | 4.1.1.37 | NT26_RS18250 | -
S-Adenosyl-L-methionine:precorrin-4 C20-methyltransferase | S-Adenosyl-L-methionine + Precorrin 2 ⇌ S-Adenosyl-homocysteine + H+ + Precorrin 3A | cytosol | 2.1.1.130 | NT26_RS14905 | -
cobalt-precorrin-4 methyltransferase | S-Adenosyl-L-methionine + Cobalt-precorrin 4 ⇌ S-Adenosyl-homocysteine + H+ + Cobalt-precorrin 5 | cytosol | 2.1.1.133 | NT26_RS14930 | -
S-adenosyl-L-methionine:precorrin-4 C11 methyltransferase | S-Adenosyl-L-methionine + Precorrin 4 ⇌ S-Adenosyl-homocysteine + H+ + Precorrin 5 | cytosol | 2.1.1.133 | NT26_RS14930 | -
S-Adenosyl-L-methionine:precorrin-3B C17-methyltransferase | S-Adenosyl-L-methionine + Precorrin 3B ⇌ S-Adenosyl-homocysteine + 2 H+ + Precorrin 4 | cytosol | 2.1.1.131 | NT26_RS14910 | -
precorrin-3B C17-methyltransferase | S-Adenosyl-L-methionine + Cobalt-precorrin 3 ⇌ S-Adenosyl-homocysteine + Cobalt-precorrin 4 | cytosol | 2.1.1.131 | NT26_RS14910 | -
ATP:cob(I)yrinic acid-a,c-diamide Cobeta-adenosyltransferase | ATP + H+ + Cob(I)yrinate diamide ⇌ Triphosphate + Adenosyl cobyrinate diamide | cytosol | 2.5.1.17 | NT26_RS14865 | -
ATP:cobinamide Cobeta-adenosyltransferase | ATP + H+ + Cobinamide ⇌ Triphosphate + Adenosyl cobinamide | cytosol | 2.5.1.17 | NT26_RS14865 | -
Adenosyl cobinamide kinase | ATP + Adenosyl cobinamide ⇌ ADP + H+ + Adenosyl cobinamide phosphate | cytosol | 2.7.1.156 | NT26_RS09520 | -
adenosylcobyric acid:(R)-1-aminopropan-2-yl phosphate ligase | ATP + (R)-1-Aminopropan-2-yl phosphate + Adenosylcobyric acid ⇌ ADP + Phosphate + H+ + Adenosyl cobinamide phosphate | cytosol | 6.3.1.10 | NT26_RS14855 | -
Adenosyl cobinamide phosphate guanyltransferase | GTP + Adenosyl cobinamide phosphate ⇌ PPi + H+ + Adenosylcobinamide-GDP | cytosol | 2.7.7.62 | NT26_RS09520 | -
Adenosylcobalamin 5'-phosphate synthase | alpha-Ribazole + Adenosylcobinamide-GDP ⇌ H+ + GMP + Calomide | cytosol | 2.7.8.26 | NT26_RS08055 | -
rxn04413 | GTP + Adenosyl cobinamide ⇌ GDP + H+ + Adenosyl cobinamide phosphate | cytosol | 2.7.1.156 | NT26_RS09520 | -
adenosylcobyric acid:(R)-1-aminopropan-2-ol ligase (ADP-forming) | ATP + 1-Aminopropan-2-ol + Adenosylcobyric acid ⇌ ADP + Phosphate + H+ + Adenosyl cobinamide | cytosol | 6.3.1.10 | NT26_RS14855 | -
adenosylcobyric acid synthase (glutamine-hydrolysing) | 4 H2O + 4 ATP + 4 L-Glutamine + Adenosyl cobyrinate diamide ⇌ 4 ADP + 4 Phosphate + 4 L-Glutamate + 4 H+ + Adenosylcobyric acid | cytosol | 6.3.5.10 | NT26_RS14860 | -
L-Glutamate:tRNA(Glu) ligase (AMP-forming) | ATP + L-Glutamate + tRNA-Glu → PPi + AMP + H+ + L-Glutamyl-tRNA-Glu | cytosol | 6.1.1.17, 6.1.1.24 | NT26_RS13520 | -
5-aminolevulinate hydro-lyase (adding 5-aminolevulinate and cyclizing; porphobilinogen-forming) | 2 5-Aminolevulinate → 2 H2O + H+ + Porphobilinogen | cytosol | 4.2.1.24 | NT26_RS05700 | -
porphobilinogen:(4-[2-carboxyethyl]-3-[carboxymethyl]pyrrol-2-yl)methyltransferase (hydrolysing) | H2O + 4 Porphobilinogen → 4 NH3 + Hydroxymethylbilane | cytosol | 2.5.1.61, 4.3.1.8 | NT26_RS16685 | -
Hydroxymethylbilane hydro-lyase(cyclizing) | Hydroxymethylbilane ⇌ H2O + UroporphyrinogenIII | cytosol | 4.2.1.75 | NT26_RS16690 | -
Uroporphyrinogen-III carboxy-lyase | 4 H+ + UroporphyrinogenIII ⇌ 4 CO2 + CoproporphyrinogenIII | cytosol | 4.1.1.37 | NT26_RS18250 | -
coproporphyrinogen-III:S-adenosyl-L-methionine oxidoreductase(decarboxylating) | 2 S-Adenosyl-L-methionine + CoproporphyrinogenIII ⇌ 2 CO2 + 2 L-Methionine + ProtoporphyrinogenIX + 2 5'-Deoxyadenosine | cytosol | 1.3.98.3, 1.3.99.22 | NT26_RS17375 | -
Coproporphyrinogen:oxygen oxidoreductase(decarboxylating) | O2 + 2 H+ + CoproporphyrinogenIII ⇌ 2 H2O + 2 CO2 + ProtoporphyrinogenIX | cytosol | 1.3.3.3 | NT26_RS11255 | -
Protoporphyrinogen-IX:oxygen oxidoreductase | 3 O2 + 2 ProtoporphyrinogenIX → 6 H2O + 2 Protoporphyrin | cytosol | 1.3.3.4 | - | -
protoheme ferro-lyase (protoporphyrin-forming) | Protoporphyrin + Fe2+ ⇌ Heme + 2 H+ | cytosol | 4.99.1.1 | NT26_RS13045 | -
protoheme IX farnesyltransferase | H2O + Heme + Farnesyldiphosphate ⇌ PPi + H+ + hemeO | cytosol | 2.5.1.- | NT26_RS02495 | -
L-threonine-O-3-phosphate carboxy-lyase | H+ + L-Threonine phosphate → CO2 + (R)-1-Aminopropan-2-yl phosphate | cytosol | 4.1.1.81 | NT26_RS14850 | -
precorrin-8X methylmutase | 2 H+ + Cobalt-precorrin 8 ⇌ Cobyrinate | cytosol | 5.4.1.2, 5.4.99.60 | NT26_RS14900 | -
hydrogenobyrinic-acid-a,c-diamide:cobalt cobalt-ligase (ADP-forming) | H2O + ATP + Co2+ + Hydrogenobyrinate diamide ⇌ ADP + Phosphate + 2 H+ + Cob(II)yrinate diamide | cytosol | 6.6.1.2 | NT26_RS16375 or NT26_RS16370 | -
Nicotinate-nucleotide:dimethylbenzimidazole phospho-D-ribosyltransferase | Nicotinate ribonucleotide + Dimethylbenzimidazole ⇌ H+ + Niacin + alpha-Ribazole 5'-phosphate | cytosol | 2.4.2.21 | NT26_RS08060 | -
alpha-ribazole 5-phosphate phosphatase | H2O + alpha-Ribazole 5'-phosphate → Phosphate + alpha-Ribazole | cytosol | 3.1.3.73 | - | -
S-Adenosyl-L-methionine:uroporphyrin-III C-methyltransferase | 2 H+ + Siroheme ⇌ Sirohydrochlorin + Fe2+ | cytosol | 4.99.1.4 | NT26_RS15315 and NT26_RS07865 | -
Precorrin 8X 11,12-methylmutase | 3 H+ + Precorrin 8 ⇌ Hydrogenobyrinate | cytosol | 5.4.1.2, 5.4.99.61 | NT26_RS14900 | -
Fe(II):oxygen oxidoreductase | 2 H2O + 4 fe3 → O2 + 4 H+ + 4 Fe2+ | cytosol | 1.16.3.1 | - | -
S-Adenosyl-L-methionine:uroporphyrin-III C-methyltransferase | NAD + Precorrin 2 → NADH + 2 H+ + Sirohydrochlorin | cytosol | 1.3.1.76 | - | -